Organism: Homo sapiens
Evidence: text mining, prediction, high-throughput screens or automatic expansion of pathway diagrams; not curated as such by hand

Text-mined or predicted regulation:
Transcription factors without a cited paper, each regulates transcription of [this gene product]: CTCF, E2F1, EGR1, ETS1, FOS, STAT1, TFAP2C [PAZAR, DoRothEA confidence D]

Intercellular roles and location: intracellular

Target: RPL3L
Identifier: Q92901
Protein name: Ribosomal protein uL3-like